# Nucleotide metabolism > pyrimidines > catabolism > pseudouridine catabolic pathway > pseudouridine kinase (PUKI)

Organism: Micromonas commoda
Source: MapMan bin assignment (PLAZA 5.0)

Genes assigned to this bin (1):
- MCO11G507

Identifier: 6.2.4.7.1
Parent bin: Nucleotide metabolism > pyrimidines > catabolism > pseudouridine catabolic pathway
